Valine, leucine and isoleucine biosynthesis in Streptococcus vulneris
Subsystem of 2853160.3 (emmamglass/ProbioticsAndWomensHealth), a genome-scale metabolic model of Streptococcus vulneris. It holds 17 reactions and 10 genes.
The model file names no subsystems; reactions are grouped by the subsystem or pathway that their identifiers have in BiGG, VMH, KEGG or MetaCyc, so a group may be only a fragment of its pathway.
Identifiers like std:SPPN_06185 are KEGG genes, often of other species, which seem to stand in for this genome's matching genes.

1. Isopropylmalate Isomerase, EC 4.2.1.33
   3-Isopropylmalate <-> 2-Isopropylmaleate + H2O  (cytosol)
   Genes: std:SPPN_06185 or std:SPPN_06190

2. Isopropylmalate Isomerase, EC 4.2.1.33
   2-Isopropylmalate <-> H2O + 2-Isopropylmaleate  (cytosol)
   Genes: std:SPPN_06185 or std:SPPN_06190

3. (R)-2-Methylmalate Hydro-Lyase, EC 4.2.1.35
   D-Citramalate <-> H2O + Citraconate  (cytosol)
   Genes: std:SPPN_06185 or std:SPPN_06190

4. 2-methylmaleate hydratase
   Citraconate + H2O <-> D-erythro-3-Methylmalate  (cytosol)
   Genes: std:SPPN_06185 or std:SPPN_06190

5. (2R,3S)-3-methylmalate:NAD+ oxidoreductase, EC 1.1.1.85
   NAD + D-erythro-3-Methylmalate -> NADH + CO2 + 2-Oxobutyrate  (cytosol)
   Genes: smb:smi_1217

6. Acetolactate Synthase, EC 2.2.1.6
   Pyruvate + H+ + 2-Oxobutyrate <-> CO2 + 2-Aceto-2-hydroxybutanoate  (cytosol)
   Genes: spn:SP_0446 or smb:smi_1825

7. (S)-2-Aceto-2-hydroxybutanoate:NADP+ oxidoreductase (isomerizing), EC 1.1.1.86, 5.4.99.3
   2-Aceto-2-hydroxybutanoate <-> (R)-3-Hydroxy-3-methyl-2-oxopentanoate  (cytosol)
   Genes: smb:smi_1823

8. (R)-2,3-Dihydroxy-3-methylpentanoate:NADP+ oxidoreductase, EC 1.1.1.86
   NADP + 2,3-Dihydroxy-3-methylvalerate <-> NADPH + H+ + (R)-3-Hydroxy-3-methyl-2-oxopentanoate  (cytosol)
   Genes: smb:smi_1823

9. (2R,3S)-3-isopropylmalate:NAD+ oxidoreductase, EC 1.1.1.85
   NAD + 3-Isopropylmalate <-> 2-isopropyl-3-oxosuccinate + NADH + H+  (cytosol)
   Genes: smb:smi_1217

10. Dihydroxy-Acid Dehydratase, EC 4.2.1.9
   2,3-Dihydroxy-3-methylvalerate -> H2O + 3MOP  (cytosol)
   Genes: stv:V470_00535

11. (R)-2,3-Dihydroxy-3-methylbutanoate:NADP+ oxidoreductase, EC 1.1.1.86
   NADP + 2,3-Dihydroxy-isovalerate <-> NADPH + H+ + 2-Oxo-3-hydroxyisovalerate  (cytosol)
   Genes: smb:smi_1823

12. (S)-2-Acetolactate methylmutase, EC 1.1.1.86, 5.4.99.3
   (2S)-2-hydroxy-2-methyl-3-oxobutanoate <-> 2-Oxo-3-hydroxyisovalerate  (cytosol)
   Genes: smb:smi_1823

13. Valine--Pyruvate Aminotransferase, EC 2.6.1.66
   Pyruvate + L-Valine <-> L-Alanine + 3-Methyl-2-oxobutanoate  (cytosol)
   Genes: sgw:D7D53_07760 or lrn:CMV25_06685

14. 2-Isopropylmalate Synthase, EC 2.3.3.13, 4.1.3.12
   H2O + Acetyl-CoA + 3-Methyl-2-oxobutanoate -> CoA + H+ + 2-Isopropylmalate  (cytosol)
   Genes: smb:smi_1218

15. (S)-2-acetolactate pyruvate-lyase (carboxylating), EC 2.2.1.6, 4.1.3.18
   2 Pyruvate + H+ -> CO2 + (2S)-2-hydroxy-2-methyl-3-oxobutanoate  (cytosol)
   Genes: spn:SP_0446 or smb:smi_1825

16. (R)-2,3-Dihydroxy-3-methylbutanoate:NADP+ oxidoreductase (isomerizing), EC 1.1.1.86
   (2S)-2-hydroxy-2-methyl-3-oxobutanoate + NADPH + H+ <-> NADP + (2R)-2,3-dihydroxy-3-methylbutanoate  (cytosol)
   Genes: smb:smi_1823

17. (R)-2,3-Dihydroxy-3-methylbutanoate hydro-lyase, EC 4.2.1.9
   (2R)-2,3-dihydroxy-3-methylbutanoate -> H2O + 3-Methyl-2-oxobutanoate  (cytosol)
   Genes: stv:V470_00535

Genes: std:SPPN_06185, std:SPPN_06190, smb:smi_1217, smb:smi_1218, stv:V470_00535, smb:smi_1823, sgw:D7D53_07760, lrn:CMV25_06685, spn:SP_0446, smb:smi_1825